Pathway: beta-Lactam resistance - Pollutimonas thiosulfatoxidans
KEGG pathway pus01501
Organism: Pollutimonas thiosulfatoxidans (Prokaryotes > Bacteria > Betaproteobacteria > Pollutimonas)
Genes are placed on KEGG's reference pathway by orthology. The organism may not use every step.
Only part of this genome's gene assignments is listed here.
Class: Human Diseases > Drug resistance: antimicrobial

## Interactions and regulation (reference wiring, genes placed by orthology)
  beta-Lactam antibiotics inhibits mrdA, CKA81_09745 [ftsI] and the complex of CKA81_05975 [acrB]/CKA81_06215 [acrB]/CKA81_10570 [acrB] + CKA81_05980 [acrA]/CKA81_06220 [acrA]/CKA81_10575 [acrA] + CKA81_03275 [tolC] group (CKA81_03275 [tolC], CKA81_16080 [tolC], CKA81_05970 [oprM], CKA81_06210 [oprM], CKA81_16175 [oprM]).
  beta-Lactam antibiotics indirectly activates CKA81_11200 [ampG].
  CKA81_11200 [ampG] indirectly activates CKA81_07070 [nagZ].

## Genes
  CKA81_07070: beta-N-acetylhexosaminidase [K01207; EC 3.2.1.52]
  CKA81_05980: efflux transporter periplasmic adaptor subunit [K03585]
  CKA81_06220: efflux transporter periplasmic adaptor subunit [K03585]
  CKA81_10575: efflux transporter periplasmic adaptor subunit [K03585]
  CKA81_09745: cell division protein [K03587; EC 3.4.16.4]
  mrdA (CKA81_11140): penicillin-binding protein 2 [K05515; EC 3.4.16.4]
  CKA81_11200: MFS transporter [K08218]
  CKA81_03275: hypothetical protein [K12340]
  CKA81_16080: hypothetical protein [K12340]
  CKA81_05975: hydrophobe\/amphiphile efflux-1 family RND transporter [K18138]
  CKA81_06215: multidrug efflux RND transporter permease subunit [K18138]
  CKA81_10570: multidrug transporter AcrB [K18138]
  CKA81_05970: multidrug transporter [K18139]
  CKA81_06210: multidrug transporter [K18139]
  CKA81_16175: RND transporter [K18139]
